Psolitum (Penicillium-GEMs): sphingolipid biosynthesis (plants)
Organism: Penicillium solitum
4 reactions and 5 genes.
The model file names no subsystems; reactions are grouped by the subsystem or pathway that their identifiers have in BiGG, VMH, KEGG or MetaCyc, so a group may be only a fragment of its pathway.

reaction | equation | compartment | EC | gene rule | PMID
RXN-11341: no name ENZRXN-17659 | 2 H+ + oxygen + 2 a ferrocytochrome b5 + a D-glucosyl-N-acylsphinganine => 2 H2O + 2 a ferricytochrome b5 + a D-glucosyl-N-acylsphingosine | CCO-CYTOSOL | - | PENSP10T00000011930 | -
SERINE-C-PALMITOYLTRANSFERASE-RXN: no name ENZRXN3O-1438 | L-serine + H+ + palmitoyl-CoA => 3-dehydrosphinganine + CO2 + CoA | CCO-CYTOSOL | - | (PENSP10T00000000410) and (PENSP10T00000001285) | -
3-DEHYDROSPHINGANINE-REDUCTASE-RXN: no name ENZRXN-19561 | NADPH + H+ + 3-dehydrosphinganine => NADP+ + D-erythro-sphinganine | CCO-CYTOSOL | - | PENSP10T00000003011 | -
RXN3O-1380: dihydrospingosine C-4 hydroxylase | oxygen + D-erythro-sphinganine + 2 H+ + 2 a ferrocytochrome b5 => H2O + 2 a ferricytochrome b5 + phytosphingosine | CCO-CYTOSOL | - | PENSP10T00000010491 | -

Genes: PENSP10T00000010491, PENSP10T00000011930, PENSP10T00000000410, PENSP10T00000001285, PENSP10T00000003011